One subsystem of EMBL GEMs Caminibacter mediatlanticus TB 2, a genome-scale metabolic model of Caminibacter mediatlanticus TB 2: 3 reactions.
The model file names no subsystems; reactions are grouped by the subsystem or pathway that their identifiers have in BiGG, VMH, KEGG or MetaCyc, so a group may be only a fragment of its pathway.

1. PAPSSH, EC 3.6.2.2
   H2O + 3'-Phosphoadenylyl sulfate => 2 H+ + Adenosine 3',5'-bisphosphate + Sulfate  (cytosol)

2. Sulfite reductase (menaquinol) periplasmic
   3 Menaquinol 8 [cytosol] + 2 H+ [periplasm] + Sulfite [periplasm] => 3 Menaquinone 8 [cytosol] + 3 H2O [periplasm] + Hydrogen sulfide [periplasm]

3. Thiosulfate Reductase, EC 2.8.1.3
   2 Reduced glutathione + Thiosulfate <=> Oxidized glutathione + Hydrogen sulfide + Sulfite  (cytosol)

Subsystem: Sulfur metabolism